A KEGG organism pathway
Organism: Bifidobacterium bifidum S17 (Prokaryotes > Bacteria > Actinomycetota > Bifidobacterium)
Projected from a reference pathway through KEGG orthologs, so not all of it need apply to this organism.

[Reaction sequence 1]
Step 1: Oxaloacetate + Acetyl-CoA <=> Citrate. Citrate + CoA <=> Acetyl-CoA + H2O + Oxaloacetate (R00351, EC 2.3.3.1). Catalysed by citrate synthase: gltA (BBIF_1333).
Step 2: Citrate <=> Isocitrate. Citrate <=> cis-Aconitate + H2O (R01325, EC 4.2.1.3). Catalysed by aconitate hydratase: acn (BBIF_0644). Then: Isocitrate <=> cis-Aconitate + H2O (R01900, EC 4.2.1.3). Catalysed by aconitate hydratase: acn. Alternatively: Citrate <=> Isocitrate (R01324, EC 4.2.1.3). Catalysed by aconitate hydratase: acn.
Step 3: Isocitrate => 2-Oxoglutarate. Isocitrate + NADP+ <=> Oxalosuccinate + NADPH + H+ (R01899, EC 1.1.1.42). Catalysed by isocitrate dehydrogenase: icdA (BBIF_1018). Then: Oxalosuccinate <=> 2-Oxoglutarate + CO2 (R00268, EC 1.1.1.42). Catalysed by isocitrate dehydrogenase: icdA. Alternatively: Isocitrate + NADP+ <=> 2-Oxoglutarate + CO2 + NADPH + H+ (R00267, EC 1.1.1.42). Catalysed by isocitrate dehydrogenase: icdA.

[Reaction sequence 2 (genes listed for only part of it)]
Step 1: Acetyl-CoA + Oxaloacetate <=> Citrate. Reaction R00351 (gltA), as in step 1 of reaction sequence 1.
Step 2: Citrate <=> Isocitrate. Reaction R01325 (acn), as in step 2 of reaction sequence 1. Then: Reaction R01900 (acn), as in step 2 of reaction sequence 1. Alternatively: Reaction R01324 (acn), as in step 2 of reaction sequence 1.
Step 3: Isocitrate => 2-Oxoglutarate. Reaction R01899 (icdA), as in step 3 of reaction sequence 1. Then: Reaction R00268 (icdA), as in step 3 of reaction sequence 1. Alternatively: Reaction R00267 (icdA), as in step 3 of reaction sequence 1.
Step 4: 2-Oxoglutarate + Enzyme N6-(lipoyl)lysine => [Dihydrolipoyllysine-residue succinyltransferase] S-succinyldihydrolipoyllysine. Reaction R00621 then R03316 or R01700. No gene is listed for this step.
Step 5: [Dihydrolipoyllysine-residue succinyltransferase] S-succinyldihydrolipoyllysine <=> Succinyl-CoA + Enzyme N6-(dihydrolipoyl)lysine. Reaction R02570. No gene is listed for this step.
Step 6: Enzyme N6-(dihydrolipoyl)lysine <=> Enzyme N6-(lipoyl)lysine. Enzyme N6-(dihydrolipoyl)lysine + NAD+ <=> Enzyme N6-(lipoyl)lysine + NADH + H+ (R07618, EC 1.8.1.4). Catalysed by dihydrolipoyl dehydrogenase: pdhD (BBIF_0721).
Step 7: Succinyl-CoA <=> Succinate. ATP + Succinate + CoA <=> ADP + Orthophosphate + Succinyl-CoA (R00405, EC 6.2.1.5). Catalysed by succinyl-CoA synthetase alpha subunit: sucD (BBIF_0954); succinyl-CoA synthetase beta subunit: sucC (BBIF_0955).
Step 8: Succinate <=> Fumarate. Quinone + Succinate <=> Hydroquinone + Fumarate (R02164, EC 1.3.5.1). Catalysed by succinate dehydrogenase flavoprotein subunit: sdhA (BBIF_1167); succinate dehydrogenase iron-sulfur subunit: sdhB (BBIF_1171).
Step 9: Fumarate <=> (S)-Malate. Reaction R01082. No gene is listed for this step.
Step 10: (S)-Malate => Oxaloacetate. Reaction R00342 or R00361. No gene is listed for this step.

This pathway is Citrate cycle (TCA cycle) - Bifidobacterium bifidum S17.
KEGG pathway bbi00020
Class: Metabolism > Carbohydrate metabolism

[Modules complete in this genome]
* Citrate cycle, first carbon oxidation, oxaloacetate => 2-oxoglutarate (M00010)
